# Acarbose and validamycin biosynthesis - Salinivibrio kushneri
KEGG pathway sks00525
Organism: Salinivibrio kushneri (Prokaryotes > Bacteria > other Gammaproteobacteria > Salinivibrio)
The steps and any description are KEGG's general ones. This genome's genes are matched to them by orthology.
Class: Metabolism > Biosynthesis of other secondary metabolites

Reactions
D-Glucose 1-phosphate => dTDP-glucose. dTTP + D-Glucose 1-phosphate <=> Diphosphate + dTDP-glucose (R02328, EC 2.7.7.24). Catalysed by glucose-1-phosphate thymidylyltransferase: rfbA (FCN78_08545), rfbA (FCN78_08645).
dTDP-glucose => dTDP-4-oxo-6-deoxy-D-glucose. dTDP-glucose <=> dTDP-4-oxo-6-deoxy-D-glucose + H2O (R06513, EC 4.2.1.46). Catalysed by dTDP-glucose 4,6-dehydratase: rfbB (FCN78_08550), rfbB (FCN78_08650).
